Organism: Cicer arietinum

Inferred computationally, by protein orthology, from the curated rice pathway; names of forms and residue numbers follow that pathway's proteins.

Steps (the source gives no order):

Step 1: Transcription of LIC
Outputs: Ca_11234
Location: nucleoplasm
Inhibitors (-): BZR/BES
Where:
  BZR/BES = any of Homologues of BES like (LOC_Os07g39220), Homologues of BZR1 (LOC_Os01g10610)
  Homologues of BES like (LOC_Os07g39220) = any of Ca_04963, Ca_02075
  Homologues of BZR1 (LOC_Os01g10610) = any of Ca_12924, Ca_12925
Follows, from another pathway: Phospho BZR/BES is dephosphorylated

Step 2: transcription of OsG1
Outputs: Ca_04359
Location: nucleoplasm

Genes (6): Ca_02075, Ca_04359, Ca_04963, Ca_11234, Ca_12924, Ca_12925

These steps make up the pathway: Shoot (tiller) formation and regulation of tiller angle
Plant Reactome R-CAR-9924451; GO: gravitropism (GO:0009630)

Parent pathway: Shoot gravitropism: development, growth, and architecture of shoot in response to gravity